Methylamine degradation in Saccharomonospora amisosensis

Class: One-carbon metabolism. Proteins placed by automatic annotation (unreviewed entries).

Other members. Genes: FHU38_004172 (A0A7X5UUA0)
